Organism: Magnolia biondii
Source: MapMan bin assignment (PLAZA 5.0)

Genes assigned to this bin (28):
MBI11_g39362_MAGBIO, MBI04_g33894_MAGBIO, MBI19_g47701_MAGBIO, MBI11_g36934_MAGBIO, MBI04_g34755_MAGBIO, MBI02_g25827_MAGBIO, MBI11_g00139_MAGBIO, MBI16_g36321_MAGBIO, MBI04_g40840_MAGBIO, MBI19_g25575_MAGBIO, MBI01_g01360_MAGBIO, MBI11_g07421_MAGBIO, MBI10_g13354_MAGBIO, MBI10_g30432_MAGBIO, MBI14_g24892_MAGBIO, MBI06_g09277_MAGBIO, MBI05_g26506_MAGBIO, MBI14_g16432_MAGBIO, MBI19_g03675_MAGBIO, MBI06_g18871_MAGBIO, MBI04_g31157_MAGBIO, MBI18_g01956_MAGBIO, MBI03_g11313_MAGBIO, MBI07_g10940_MAGBIO, MBI06_g02551_MAGBIO,
MBI16_g14291_MAGBIO, MBI06_g36246_MAGBIO, MBI12_g02096_MAGBIO

MapMan bin: RNA biosynthesis > transcriptional regulation > transcription factor (C3H-ZF)
Identifier: 15.5.16
Parent bin: RNA biosynthesis > transcriptional regulation
